Biosynthesis of various plant secondary metabolites - Salinicola sp. JS01
KEGG pathway sajs00999
Organism: Salinicola sp. JS01 (Prokaryotes > Bacteria > other Gammaproteobacteria > Salinicola)
Genes are placed on KEGG's reference pathway by orthology. The organism may not use every step.
Class: Metabolism > Biosynthesis of other secondary metabolites

[Reactions]
L-Methionine => S-Adenosyl-L-methionine. Orthophosphate + Diphosphate + S-Adenosyl-L-methionine <=> ATP + L-Methionine + H2O (R00177, EC 2.5.1.6). Catalysed by S-adenosylmethionine synthetase: metK (QO259_01045), metK (QO259_02100).
3-Dehydroshikimate => 3,5-Dehydroshikimate. 3-Dehydroshikimate + NADP+ <=> 3,5-Dehydroshikimate + NADPH + H+ (R12885, EC 1.1.1.25). Catalysed by shikimate dehydrogenase: aroE (QO259_12525).
